One subsystem of Path2Models BMID000000141305, a genome-scale metabolic model of Laccaria bicolor (strain S238N-H82 / ATCC MYA-4686): 4 reactions and 3 genes.
The model assigns no subsystems; reactions are grouped by the KEGG pathway of their KEGG reaction, so a group may be only a fragment of its pathway. Arrows are two-way because the pipeline did not curate directions.

- 4 H(+) + acetate + 7-methyl-3-oxooct-6-enoyl-CoA OK <-> 4 H(+) + 3-hydroxy-3-(4-methylpent-3-en-1-yl)glutaryl-CoA(5-) in the intracellular. 3-hydroxy-3-(4-methylpent-3-en-1-yl)glutaryl-CoA acetate-lyase (7-methyl-3-oxooct-6-enoyl-CoA-forming) (EC 4.1.3.26, 4.1.3.4), encoded by LACBIDRAFT_247997.
- CoA + 7-methyl-3-oxooct-6-enoyl-CoA OK <-> acetyl-CoA(4-) + 5-methylhex-4-enoyl-CoA in the intracellular. 7-methyl-3-oxo-6-octenoyl-CoA:acetyl-CoA C-acyltransferase (EC 2.3.1.-, 2.3.1.16), encoded by THIK-1 [LACBIDRAFT_185981].
- FADH2 + (2E)-5-methylhexa-2,4-dienoyl-CoA <-> 5-methylhex-4-enoyl-CoA + FAD in the intracellular. R08092 (EC 1.3.99.-), encoded by LACBIDRAFT_191220.
- CoA + 5-methyl-3-oxo-4-hexenoyl-CoA <-> acetyl-CoA(4-) + 3-methylbut-2-enoyl-CoA in the intracellular. 3-methylcrotonyl-CoA:acetyl-CoA C-acyltransferase (EC 2.3.1.16), encoded by THIK-1 [LACBIDRAFT_185981].

Subsystem: Geraniol degradation